Citrate cycle (TCA cycle) in unclassified Bacteroidales (metagenomic species pangenome msp_0987)
Subsystem of Gut microbiome atlas model msp_0987, a genome-scale metabolic model of unclassified Bacteroidales (metagenomic species pangenome msp_0987). It holds 9 reactions.
The model file names no subsystems; reactions are grouped by the subsystem or pathway that their identifiers have in BiGG, VMH, KEGG or MetaCyc, so a group may be only a fragment of its pathway.

- H+ + Oxalosuccinate -> CO2 + 2-Oxoglutarate in the cytosol. Oxalosuccinate:NADP+ oxidoreductase (decarboxylating) (EC 1.1.1.42), no gene assigned.
- CoA + 2-Oxoglutarate + 2 Oxidizedferredoxin -> CO2 + 2 H+ + Succinyl-CoA + 2 Reducedferredoxin in the cytosol. 2-oxoglutarate:ferredoxin oxidoreductase (decarboxylating) (EC 1.2.7.3), no gene assigned.
- NAD + L-Malate <-> NADH + Oxaloacetate + H+ in the cytosol. (S)-malate:NAD+ oxidoreductase (EC 1.1.1.37), no gene assigned.
- ATP + Pyruvate + H2CO3 <-> ADP + Phosphate + Oxaloacetate + H+ in the cytosol. Pyruvate:carbon-dioxide ligase (ADP-forming) (EC 6.4.1.1), no gene assigned.
- L-Malate <-> H2O + Fumarate in the cytosol. (S)-Malate hydro-lyase (EC 4.2.1.2), no gene assigned.
- Succinate + Q <-> Fumarate + QH2 in the cytosol. Succinate:ubiquinone oxidoreductase (EC 1.3.5.1), no gene assigned.
- Citrate <-> H2O + cis-Aconitate in the cytosol. citrate hydro-lyase (EC 4.2.1.3, 4.2.1.4), no gene assigned.
- Isocitrate <-> H2O + cis-Aconitate in the cytosol. isocitrate hydro-lyase (EC 4.2.1.3), no gene assigned.
- NADPH + H+ + Oxalosuccinate -> NADP + Isocitrate in the cytosol. Isocitrate:NADP+ oxidoreductase (decarboxylating) (EC 1.1.1.42), no gene assigned.